5-phospho-alpha-D-ribose 1-diphosphate biosynthesis in Nocardiopsis aegyptia

Class: Metabolic intermediate biosynthesis. Proteins placed by automatic annotation (unreviewed entries).

Sub-pathway: 5-phospho-alpha-D-ribose 1-diphosphate from D-ribose 5-phosphate (route I)
Step 1 of 1: ribose-phosphate diphosphokinase (EC 2.7.6.1). Genes: prs (HNR10_004120, A0A7Z0EQ47)
  D-ribose 5-phosphate + ATP = 5-phospho-alpha-D-ribose 1-diphosphate + AMP + H(+) [RHEA:15609]
